XMP biosynthesis via de novo pathway in Sphingobium scionense

Class: Purine metabolism. Proteins placed by automatic annotation (unreviewed entries).

Sub-pathway: XMP from IMP
Step 1 of 1: IMP dehydrogenase (EC 1.1.1.205). Genes: guaB (GGQ90_001826, A0A7W6PUV1)
  IMP + NAD(+) + H2O = XMP + NADH + H(+) [RHEA:11708]
